# Hypertrophic cardiomyopathy - Neogale vison (American mink)
KEGG pathway nvs05410
Organism: Neogale vison (American mink) (Eukaryotes > Animals > Mammals > Carnivora)
Derived from the reference map by orthology, which does not show that the pathway is active here.
Class: Human Diseases > Cardiovascular disease

Interactions and regulation (reference wiring, genes placed by orthology)
- Key: -> activation, -| inhibition, => induced expression, =| repressed expression, --- binding, -+- dissociation, ..> indirect effect, -/- lost interaction, ... state change.
- LAMA1/LAMA2 --- DAG1
- DAG1 --- DAG1
- DAG1 --- DMD
- DMD --- ACTB/ACTG1
- ITGB1 group (ITGB1, ITGB3, ITGB4, ITGB5, ITGB6, ITGB7, ITGB8) --- ACTB/ACTG1
- SSPN --- the complex of SGCD + SGCG/SGCZ + SGCB + SGCA/SGCE
- DTNA --- the complex of SNTA1/SNTB1/SNTB2 + NOS1 + DMD
- CAV3 --- NOS1
- TNNC1 --- TNNI3; TNNT2
- TNNT2 --- TNNI3; TPM1 group (TPM1, TPM2, TPM3, TPM4, 122918734 [TPM1], 122894421 [TPM4])
- TNNI3 --- ACTC1
- ACTC1 --- TPM1 group

Genes
- 122906093: angiotensin-converting enzyme [K01283; EC 3.4.15.1]
- 122907308: angiotensin-converting enzyme-like protein Ace3 [K01283; EC 3.4.15.1]
- TNF (122899945): tumor necrosis factor isoform X1 [K03156]
- CACNA1C (122892214): voltage-dependent L-type calcium channel subunit alpha-1C [K04850]
- CACNA1D (122909338): voltage-dependent L-type calcium channel subunit alpha-1D isoform X1 [K04851]
- CACNA1F (122897554): voltage-dependent L-type calcium channel subunit alpha-1F isoform X1 [K04853]
- CACNA1S (122918773): voltage-dependent L-type calcium channel subunit alpha-1S [K04857]
- CACNA2D1 (122904763): voltage-dependent calcium channel subunit alpha-2/delta-1 isoform X1 [K04858]
- CACNA2D2 (122909390): voltage-dependent calcium channel subunit alpha-2/delta-2 isoform X1 [K04859]
- CACNA2D3 (122909333): voltage-dependent calcium channel subunit alpha-2/delta-3 isoform X1 [K04860]
- CACNA2D4 (122892018): voltage-dependent calcium channel subunit alpha-2/delta-4 [K04861]
- CACNB1 (122906308): voltage-dependent L-type calcium channel subunit beta-1 isoform X1 [K04862]
- CACNB2 (122891452): voltage-dependent L-type calcium channel subunit beta-2 isoform X1 [K04863]
- CACNB3 (122891068): voltage-dependent L-type calcium channel subunit beta-3 isoform X1 [K04864]
- CACNB4 (122902498): voltage-dependent L-type calcium channel subunit beta-4 isoform X1 [K04865]
- CACNG1 (122907555): voltage-dependent calcium channel gamma-1 subunit [K04866]
- CACNG2 (122891244): voltage-dependent calcium channel gamma-2 subunit [K04867]
- CACNG3 (122895339): voltage-dependent calcium channel gamma-3 subunit [K04868]
- CACNG4 (122907306): voltage-dependent calcium channel gamma-4 subunit [K04869]
- CACNG5 (122907554): voltage-dependent calcium channel gamma-5 subunit [K04870]
- CACNG6 (122913844): voltage-dependent calcium channel gamma-6 subunit isoform X1 [K04871]
- CACNG7 (122913846): voltage-dependent calcium channel gamma-7 subunit [K04872]
- CACNG8 (122911684): voltage-dependent calcium channel gamma-8 subunit [K04873]
- RYR2 (122900634): ryanodine receptor 2 isoform X1 [K04962]
- IL6 (122904064): interleukin-6 [K05405]
- IGF1 (122891725): insulin-like growth factor I isoform X1 [K05459]
- LAMA1 (122903025): laminin subunit alpha-1 [K05637]
- LAMA2 (122906782): laminin subunit alpha-2 isoform X1 [K05637]
- ACTB (122895995): actin, cytoplasmic 1 [K05692]
- ACTG1 (122905894): actin, cytoplasmic 2 [K05692]
- ITGB1 (122892401): integrin beta-1 [K05719]
- SLC8A3 (122893739): sodium/calcium exchanger 3 isoform X1 [K05849]
- SLC8A2 (122911896): sodium/calcium exchanger 2 [K05849]
- SLC8A1 (122915128): sodium/calcium exchanger 1 isoform X1 [K05849]
- ATP2A1 (122895969): sarcoplasmic/endoplasmic reticulum calcium ATPase 1 [K05853; EC 7.2.2.10]
- ATP2A2 (122903443): sarcoplasmic/endoplasmic reticulum calcium ATPase 2 [K05853; EC 7.2.2.10]
- ATP2A3 (122906818): sarcoplasmic/endoplasmic reticulum calcium ATPase 3 isoform X1 [K05853; EC 7.2.2.10]
- TNNC1 (122910653): troponin C, slow skeletal and cardiac muscles [K05865]
- DAG1 (122909425): dystroglycan 1 [K06265]
- ITGA2B (122906138): integrin alpha-IIb [K06476]
- ITGA1 (122894384): integrin alpha-1 [K06480]
- ITGA2 (122894367): integrin alpha-2 [K06481]
- ITGA3 (122906591): integrin alpha-3 [K06482]
- ITGA4 (122902649): integrin alpha-4 isoform X1 [K06483]
- ITGA5 (122892628): integrin alpha-5 [K06484]
- ITGA6 (122902595): integrin alpha-6 isoform X1 [K06485]
- ITGAV (122902666): integrin alpha-V [K06487]
- ITGB3 (122906101): integrin beta-3 [K06493]
- ITGB4 (122905982): integrin beta-4 isoform X1 [K06525]
- ITGA7 (122891646): integrin alpha-7 isoform X1 [K06583]
- ITGA8 (122891465): integrin alpha-8 [K06584]
- ITGA9 (122909085): integrin alpha-9 [K06585]
- ITGA10 (122900421): LOW QUALITY PROTEIN: integrin alpha-10 [K06586]
- ITGA11 (122893363): integrin alpha-11 [K06587]
- ITGB5 (122908860): integrin beta-5 [K06588]
- ITGB6 (122902527): integrin beta-6 isoform X1 [K06589]
- ITGB7 (122892137): integrin beta-7 [K06590]
- ITGB8 (122904886): integrin beta-8 isoform X1 [K06591]
- PRKAA1 (122894750): 5'-AMP-activated protein kinase catalytic subunit alpha-1 isoform X1 [K07198; EC 2.7.11.31]
- PRKAA2 (122900018): 5'-AMP-activated protein kinase catalytic subunit alpha-2 isoform X1 [K07198; EC 2.7.11.31]
- PRKAB2 (122900404): 5'-AMP-activated protein kinase subunit beta-2 isoform X1 [K07199]
- PRKAB1 (122903371): 5'-AMP-activated protein kinase subunit beta-1 [K07199]
- PRKAG1 (122891254): 5'-AMP-activated protein kinase subunit gamma-1 isoform X1 [K07200]
- PRKAG3 (122901740): 5'-AMP-activated protein kinase subunit gamma-3 [K07200]
- PRKAG2 (122905216): 5'-AMP-activated protein kinase subunit gamma-2 isoform X1 [K07200]
- DES (122902341): desmin [K07610]
- TPM3 (122918227): tropomyosin 3 [K09290]
- AGT (122898883): angiotensinogen [K09821]
- MYL2 (122902064): myosin regulatory light chain 2, ventricular/cardiac muscle isoform [K10351]
- DMD (122897408): dystrophin [K10366]
- TPM1 (122894710): tropomyosin 1 [K10373]
- 122918734: tropomyosin 1 [K10373]
- TPM2 (122917485): tropomyosin 2 [K10374]
- 122894421: tropomyosin 4 [K10375]
- TPM4 (122909640): tropomyosin 4 [K10375]
- TNNI3 (122913412): troponin I, cardiac muscle [K12044]
- TNNT2 (122918777): troponin T, cardiac muscle [K12045]
- ACTC1 (122893521): actin, alpha cardiac muscle [K12314]
- SGCD (122893575): delta-sarcoglycan [K12563]
- SGCG (122906919): gamma-sarcoglycan [K12564]
- SGCA (122906586): alpha-sarcoglycan [K12565]
- SGCB (122889254): beta-sarcoglycan [K12566]
- TTN (122902638): titin isoform X1 [K12567; EC 2.7.11.1]
- MYBPC3 (122914317): myosin-binding protein C, cardiac-type [K12568]
- EMD (122897263): emerin [K12569]
- LMNA (122918287): lamin [K12641]
- MYL3 (122909488): myosin light chain 3 [K12749]
- CAV3 (122910620): caveolin-3 [K12959]
- NOS1 (122903384): nitric oxide synthase, brain isoform X1 [K13240; EC 1.14.13.39]
- TGFB1 (122912064): transforming growth factor beta-1 proprotein isoform X1 [K13375]
- TGFB2 (122918428): transforming growth factor beta-2 proprotein isoform X1 [K13376]
- TGFB3 (122893231): transforming growth factor beta-3 proprotein [K13377]
- EDN1 (122912805): endothelin-1 [K16366]
- SSPN (122892021): sarcospan [K22194]
- SNTA1 (122916157): alpha-syntrophin [K24063]
- SNTB1 (122904334): beta-syntrophin [K24064]
- SNTB2 (122911302): beta-syntrophin [K24064]
- DTNA (122902939): dystrobrevin alpha [K26998]
- SGCE (122904831): epsilon-sarcoglycan [K27061]
- SGCZ (122889941): zeta-sarcoglycan [K27062]
